Glycogen biosynthesis in Flavobacterium lacus

Class: Glycan biosynthesis. Proteins placed by automatic annotation (unreviewed entries).

Member: starch synthase (EC 2.4.1.21). Genes: glgA (B0I10_105222, A0A328WTX3)
  [(1->4)-alpha-D-glucosyl](n) + ADP-alpha-D-glucose = [(1->4)-alpha-D-glucosyl](n+1) + ADP + H(+) [RHEA:18189]
Other members. Genes: glgB (B0I10_109145, A0A328WME8)
